Organism: Thiorhodovibrio frisius. Proteins placed by automatic annotation (unreviewed entries).

Sub-pathway: lipid IV(A) from (3R)-3-hydroxytetradecanoyl-[acyl-carrier-protein] and UDP-N-acetyl-alpha-D-glucosamine
Step 1 of 6: acyl-[acyl-carrier-protein]--UDP-N-acetylglucosamine O-acyltransferase (EC 2.3.1.129). Genes: lpxA (Thi970DRAFT_03557, H8Z814)
  a (3R)-hydroxyacyl-[ACP] + UDP-N-acetyl-alpha-D-glucosamine = a UDP-3-O-[(3R)-3-hydroxyacyl]-N-acetyl-alpha-D-glucosamine + holo-[ACP] [RHEA:67812]
Step 2 of 6: UDP-3-O-acyl-N-acetylglucosamine deacetylase (EC 3.5.1.108). Genes: lpxC (Thi970DRAFT_02119, H8Z3H6)
  a UDP-3-O-[(3R)-3-hydroxyacyl]-N-acetyl-alpha-D-glucosamine + H2O = a UDP-3-O-[(3R)-3-hydroxyacyl]-alpha-D-glucosamine + acetate [RHEA:67816]
Step 4 of 6: UDP-2,3-diacylglucosamine diphosphatase (EC 3.6.1.54). Genes: lpxH (Thi970DRAFT_04812, H8Z3X2)
  UDP-2-N,3-O-bis[(3R)-3-hydroxytetradecanoyl]-alpha-D-glucosamine + H2O = 2-N,3-O-bis[(3R)-3-hydroxytetradecanoyl]-alpha-D-glucosaminyl 1-phosphate + UMP + 2 H(+) [RHEA:25213]
Step 6 of 6: tetraacyldisaccharide 4'-kinase (EC 2.7.1.130). Genes: lpxK (Thi970DRAFT_04257, H8Z5N3)
  a lipid A disaccharide + ATP = a lipid IVA + ADP + H(+) [RHEA:67840]

Pathway: lipid IV(A) biosynthesis (glycolipid biosynthesis) in Thiorhodovibrio frisius.
